Protoheme biosynthesis in Glaciihabitans tibetensis

Class: Porphyrin-containing compound metabolism. Proteins placed by automatic annotation (unreviewed entries).

Member: coproporphyrin ferrochelatase (EC 4.99.1.9). Genes: cpfC (B0I08_10555, A0A2T0VCP4)
  Fe-coproporphyrin III + 2 H(+) = coproporphyrin III + Fe(2+) [RHEA:49572]
